Pathway: Insect hormone biosynthesis - Trichomycterus rosablanca
KEGG pathway trn00981
Organism: Trichomycterus rosablanca (Eukaryotes > Animals > Fishes > Siluriformes)
Genes are placed on KEGG's reference pathway by orthology. The organism may not use every step.
Class: Metabolism > Metabolism of terpenoids and polyketides

Reactions
- 2-trans,6-trans-Farnesal => Farnesoic acid. 2-trans,6-trans-Farnesal + NAD+ + H2O <=> Farnesoic acid + NADH + H+ (R08146, EC 1.2.1.3). Catalysed by aldehyde dehydrogenase (NAD+): aldh16a1 (134300071), aldh3a2b (134330432), 134334225, 134334432, 134335114.
- Cholesterol => 7-Dehydrocholesterol. Cholesterol + Oxygen + NADH + H+ <=> 7-Dehydrocholesterol + NAD+ + 2 H2O (R11007, EC 1.14.19.21). Catalysed by cholesterol 7-desaturase: zgc:92275 (134330418).
- Cholesterol => 7-Dehydrocholesterol. Cholesterol + Oxygen + NADPH + H+ <=> 7-Dehydrocholesterol + NADP+ + 2 H2O (R11008, EC 1.14.19.21). Catalysed by cholesterol 7-desaturase: zgc:92275.
